AMP biosynthesis via salvage pathway in Hordeum vulgare subsp. vulgare

Class: Purine metabolism. Proteins placed by automatic annotation (unreviewed entries).

Sub-pathway: AMP from adenine
Step 1 of 1: adenine phosphoribosyltransferase (EC 2.4.2.7). Genes: F2D9C1, F2DIJ8, F2DQA1, F2E1F7, F2EFF0, LOC123427177 (A0A8I6WVW9), LOC123395406 (A0A8I6XXH8)
  AMP + diphosphate = 5-phospho-alpha-D-ribose 1-diphosphate + adenine [RHEA:16609]

Sub-pathway: AMP from adenosine
Step 1 of 1: adenosine kinase (EC 2.7.1.20). Genes: LOC123406230 (A0A8I6Y2R6)
  adenosine + ATP = AMP + ADP + H(+) [RHEA:20824]

Not placed at a step:
Other members. Genes: LOC123401984 (A0A8I6Y2Q8)
